Organism: Nicotiana sylvestris
Source: PlantRegMap

Genes with the motif in their promoter (902):
LOC104210094 LOC104210191 LOC104210369 LOC104210392 LOC104210482 LOC104210590 LOC104210653 LOC104210764 LOC104210802 LOC104210822 LOC104210831 LOC104210904 LOC104210934 LOC104210984 LOC104211000 LOC104211025 LOC104211031 LOC104211039 LOC104211043 LOC104211088 LOC104211122 LOC104211131 LOC104211150 LOC104211247 LOC104211322
LOC104211377 LOC104211394 LOC104211432 LOC104211477 LOC104211478 LOC104211680 LOC104211700 LOC104211725 LOC104211771 LOC104211783 LOC104211814 LOC104211877 LOC104211880 LOC104211881 LOC104212001 LOC104212051 LOC104212069 LOC104212108 LOC104212138 LOC104212300 LOC104212460 LOC104212480 LOC104212529 LOC104212552 LOC104212561
LOC104212582 LOC104212606 LOC104212726 LOC104212727 LOC104212769 LOC104212826 LOC104212933 LOC104213075 LOC104213109 LOC104213145 LOC104213177 LOC104213189 LOC104213205 LOC104213266 LOC104213295 LOC104213315 LOC104213374 LOC104213391 LOC104213396 LOC104213414 LOC104213516 LOC104213585 LOC104213616 LOC104213636 LOC104213671
LOC104213678 LOC104213689 LOC104213698 LOC104213777 LOC104213793 LOC104213888 LOC104213951 LOC104213995 LOC104214054 LOC104214103 LOC104214114 LOC104214212 LOC104214281 LOC104214287 LOC104214344 LOC104214359 LOC104214398 LOC104214435 LOC104214467 LOC104214495 LOC104214512 LOC104214550 LOC104214556 LOC104214560 LOC104214669
LOC104214690 LOC104214784 LOC104214860 LOC104214898 LOC104214928 LOC104214934 LOC104214936 LOC104214978 LOC104215008 LOC104215037 LOC104215063 LOC104215077 LOC104215086 LOC104215116 LOC104215269 LOC104215283 LOC104215360 LOC104215363 LOC104215448 LOC104215494 LOC104215637 LOC104215658 LOC104215686 LOC104215753 LOC104215856
LOC104215896 LOC104215942 LOC104215980 LOC104215997 LOC104216037 LOC104216087 LOC104216098 LOC104216190 LOC104216194 LOC104216295 LOC104216345 LOC104216346 LOC104216349 LOC104216379 LOC104216599 LOC104216618 LOC104216634 LOC104216719 LOC104216876 LOC104216894 LOC104216925 LOC104216979 LOC104217043 LOC104217069 LOC104217102
LOC104217109 LOC104217137 LOC104217346 LOC104217348 LOC104217398 LOC104217415 LOC104217418 LOC104217422 LOC104217451 LOC104217453 LOC104217466 LOC104217529 LOC104217546 LOC104217551 LOC104217552 LOC104217600 LOC104217613 LOC104217656 LOC104217799 LOC104217899 LOC104217919 LOC104218013 LOC104218066 LOC104218183 LOC104218191
LOC104218192 LOC104218201 LOC104218231 LOC104218297 LOC104218493 LOC104218495 LOC104218510 LOC104218534 LOC104218623 LOC104218715 LOC104218725 LOC104218774 LOC104218790 LOC104218827 LOC104218828 LOC104218829 LOC104218851 LOC104218858 LOC104218924 LOC104218994 LOC104219001 LOC104219019 LOC104219025 LOC104219028 LOC104219029
LOC104219103 LOC104219162 LOC104219189 LOC104219226 LOC104219236 LOC104219267 LOC104219333 LOC104219387 LOC104219391 LOC104219458 LOC104219538 LOC104219547 LOC104219556 LOC104219587 LOC104219631 LOC104219652 LOC104219830 LOC104219922 LOC104219942 LOC104219957 LOC104220025 LOC104220040 LOC104220087 LOC104220120 LOC104220140
LOC104220158 LOC104220185 LOC104220255 LOC104220315 LOC104220347 LOC104220367 LOC104220419 LOC104220428 LOC104220449 LOC104220517 LOC104220526 LOC104220574 LOC104220590 LOC104220637 LOC104220660 LOC104220674 LOC104220748 LOC104220887 LOC104220914 LOC104220974 LOC104221020 LOC104221031 LOC104221050 LOC104221054 LOC104221069
LOC104221090 LOC104221110 LOC104221119 LOC104221143 LOC104221243 LOC104221248 LOC104221273 LOC104221412 LOC104221446 LOC104221457 LOC104221478 LOC104221570 LOC104221608 LOC104221758 LOC104221825 LOC104221934 LOC104222014 LOC104222033 LOC104222060 LOC104222080 LOC104222154 LOC104222210 LOC104222236 LOC104222265 LOC104222283
LOC104222327 LOC104222363 LOC104222468 LOC104222471 LOC104222529 LOC104222733 LOC104222763 LOC104222804 LOC104222815 LOC104222845 LOC104223008 LOC104223032 LOC104223037 LOC104223071 LOC104223126 LOC104223142 LOC104223157 LOC104223238 LOC104223247 LOC104223262 LOC104223267 LOC104223378 LOC104223381 LOC104223395 LOC104223425
LOC104223426 LOC104223521 LOC104223561 LOC104223601 LOC104223621 LOC104223643 LOC104223655 LOC104223667 LOC104223724 LOC104223818 LOC104223837 LOC104223871 LOC104223901 LOC104224036 LOC104224170 LOC104224246 LOC104224258 LOC104224263 LOC104224301 LOC104224409 LOC104224478 LOC104224602 LOC104224616 LOC104224620 LOC104224659
LOC104224691 LOC104224758 LOC104224842 LOC104224850 LOC104224852 LOC104225013 LOC104225028 LOC104225049 LOC104225239 LOC104225258 LOC104225347 LOC104225355 LOC104225364 LOC104225383 LOC104225465 LOC104225478 LOC104225491 LOC104225540 LOC104225544 LOC104225589 LOC104225664 LOC104225666 LOC104225722 LOC104225743 LOC104225845
LOC104225887 LOC104225911 LOC104225990 LOC104226002 LOC104226039 LOC104226053 LOC104226072 LOC104226110 LOC104226216 LOC104226225 LOC104226263 LOC104226314 LOC104226359 LOC104226408 LOC104226666 LOC104226670 LOC104226686 LOC104226741 LOC104226776 LOC104226779 LOC104226780 LOC104226784 LOC104226796 LOC104226836 LOC104226853
LOC104226997 LOC104227024 LOC104227044 LOC104227059 LOC104227060 LOC104227213 LOC104227312 LOC104227319 LOC104227353 LOC104227354 LOC104227380 LOC104227462 LOC104227585 LOC104227591 LOC104227627 LOC104227639 LOC104227754 LOC104227773 LOC104227793 LOC104227856 LOC104227866 LOC104227905 LOC104227957 LOC104227967 LOC104228051
LOC104228124 LOC104228174 LOC104228177 LOC104228190 LOC104228214 LOC104228215 LOC104228223 LOC104228359 LOC104228376 LOC104228396 LOC104228407 LOC104228419 LOC104228431 LOC104228454 LOC104228550 LOC104228574 LOC104228703 LOC104228733 LOC104228840 LOC104228941 LOC104228971 LOC104229072 LOC104229132 LOC104229149 LOC104229246
LOC104229247 LOC104229304 LOC104229332 LOC104229341 LOC104229348 LOC104229419 LOC104229496 LOC104229530 LOC104229538 LOC104229654 LOC104229703 LOC104229705 LOC104229757 LOC104229772 LOC104229836 LOC104229880 LOC104229881 LOC104229889 LOC104229920 LOC104229998 LOC104230003 LOC104230025 LOC104230054 LOC104230061 LOC104230064
LOC104230116 LOC104230244 LOC104230271 LOC104230554 LOC104230601 LOC104230617 LOC104230683 LOC104230701 LOC104230702 LOC104230716 LOC104230756 LOC104230773 LOC104230779 LOC104230813 LOC104230818 LOC104230870 LOC104230962 LOC104231005 LOC104231104 LOC104231180 LOC104231202 LOC104231253 LOC104231319 LOC104231338 LOC104231353
LOC104231531 LOC104231547 LOC104231632 LOC104231745 LOC104231752 LOC104231753 LOC104231856 LOC104231892 LOC104231926 LOC104231942 LOC104231953 LOC104232004 LOC104232064 LOC104232076 LOC104232103 LOC104232152 LOC104232176 LOC104232222 LOC104232254 LOC104232255 LOC104232303 LOC104232316 LOC104232332 LOC104232367 LOC104232383
LOC104232421 LOC104232496 LOC104232615 LOC104232648 LOC104232705 LOC104232817 LOC104232831 LOC104232844 LOC104232848 LOC104232857 LOC104232875 LOC104232959 LOC104232990 LOC104233148 LOC104233202 LOC104233228 LOC104233307 LOC104233399 LOC104233411 LOC104233419 LOC104233467 LOC104233486 LOC104233490 LOC104233498 LOC104233504
LOC104233532 LOC104233556 LOC104233586 LOC104233608 LOC104233672 LOC104233681 LOC104233717 LOC104233807 LOC104233922 LOC104234008 LOC104234179 LOC104234269 LOC104234305 LOC104234331 LOC104234359 LOC104234389 LOC104234501 LOC104234511 LOC104234576 LOC104234585 LOC104234595 LOC104234596 LOC104234654 LOC104234676 LOC104234684
LOC104234779 LOC104234838 LOC104234954 LOC104234957 LOC104234982 LOC104235080 LOC104235094 LOC104235110 LOC104235123 LOC104235138 LOC104235285 LOC104235307 LOC104235340 LOC104235355 LOC104235364 LOC104235409 LOC104235476 LOC104235588 LOC104235675 LOC104235702 LOC104235722 LOC104235730 LOC104235808 LOC104235837 LOC104235864
LOC104235899 LOC104235905 LOC104235989 LOC104235996 LOC104236048 LOC104236089 LOC104236144 LOC104236307 LOC104236311 LOC104236313 LOC104236347 LOC104236416 LOC104236517 LOC104236551 LOC104236636 LOC104236717 LOC104236853 LOC104236856 LOC104236952 LOC104237049 LOC104237074 LOC104237143 LOC104237174 LOC104237231 LOC104237308
LOC104237374 LOC104237389 LOC104237390 LOC104237470 LOC104237556 LOC104237560 LOC104237579 LOC104237791 LOC104237831 LOC104237854 LOC104237907 LOC104237958 LOC104238010 LOC104238068 LOC104238103 LOC104238268 LOC104238321 LOC104238349 LOC104238355 LOC104238376 LOC104238381 LOC104238386 LOC104238500 LOC104238509 LOC104238520
LOC104238602 LOC104238649 LOC104238836 LOC104238851 LOC104238885 LOC104238928 LOC104238955 LOC104239050 LOC104239063 LOC104239081 LOC104239090 LOC104239204 LOC104239220 LOC104239308 LOC104239358 LOC104239399 LOC104239409 LOC104239418 LOC104239420 LOC104239426 LOC104239463 LOC104239489 LOC104239497 LOC104239536 LOC104239654
LOC104239674 LOC104239729 LOC104239736 LOC104239863 LOC104239930 LOC104239933 LOC104239934 LOC104239946 LOC104239951 LOC104239956 LOC104239967 LOC104239995 LOC104240030 LOC104240064 LOC104240119 LOC104240140 LOC104240201 LOC104240202 LOC104240247 LOC104240248 LOC104240280 LOC104240327 LOC104240331 LOC104240519 LOC104240552
LOC104240591 LOC104240614 LOC104240620 LOC104240627 LOC104240665 LOC104240776 LOC104240927 LOC104240961 LOC104240974 LOC104241052 LOC104241118 LOC104241126 LOC104241176 LOC104241182 LOC104241326 LOC104241361 LOC104241399 LOC104241414 LOC104241427 LOC104241482 LOC104241486 LOC104241544 LOC104241571 LOC104241584 LOC104241630
LOC104241677 LOC104241726 LOC104241732 LOC104241748 LOC104241902 LOC104241978 LOC104242047 LOC104242074 LOC104242094 LOC104242104 LOC104242111 LOC104242142 LOC104242172 LOC104242253 LOC104242316 LOC104242394 LOC104242438 LOC104242541 LOC104242553 LOC104242609 LOC104242723 LOC104242855 LOC104243067 LOC104243177 LOC104243212
LOC104243229 LOC104243239 LOC104243264 LOC104243308 LOC104243350 LOC104243432 LOC104243466 LOC104243467 LOC104243482 LOC104243490 LOC104243504 LOC104243532 LOC104243568 LOC104243607 LOC104243614 LOC104243627 LOC104243795 LOC104243839 LOC104243864 LOC104243905 LOC104243955 LOC104243956 LOC104243960 LOC104243962 LOC104243966
LOC104243975 LOC104244022 LOC104244028 LOC104244092 LOC104244106 LOC104244134 LOC104244272 LOC104244278 LOC104244311 LOC104244319 LOC104244323 LOC104244333 LOC104244343 LOC104244400 LOC104244441 LOC104244456 LOC104244577 LOC104244619 LOC104244641 LOC104244642 LOC104244680 LOC104244720 LOC104244737 LOC104244756 LOC104244758
LOC104244766 LOC104244860 LOC104244885 LOC104244981 LOC104245017 LOC104245031 LOC104245098 LOC104245114 LOC104245167 LOC104245180 LOC104245186 LOC104245200 LOC104245208 LOC104245298 LOC104245354 LOC104245397 LOC104245403 LOC104245434 LOC104245444 LOC104245452 LOC104245500 LOC104245623 LOC104245630 LOC104245647 LOC104245656
LOC104245752 LOC104245760 LOC104245855 LOC104245868 LOC104245972 LOC104246066 LOC104246156 LOC104246180 LOC104246309 LOC104246346 LOC104246395 LOC104246439 LOC104246468 LOC104246570 LOC104246628 LOC104246686 LOC104246709 LOC104246746 LOC104246785 LOC104246830 LOC104246895 LOC104246910 LOC104247012 LOC104247097 LOC104247118
LOC104247367 LOC104247391 LOC104247399 LOC104247429 LOC104247794 LOC104247853 LOC104247855 LOC104247867 LOC104247905 LOC104247940 LOC104247985 LOC104247999 LOC104248067 LOC104248072 LOC104248084 LOC104248104 LOC104248157 LOC104248239 LOC104248251 LOC104248278 LOC104248304 LOC104248395 LOC104248411 LOC104248456 LOC104248463
LOC104248468 LOC104248593 LOC104248595 LOC104248678 LOC104248702 LOC104248827 LOC104248856 LOC104248956 LOC104248961 LOC104248993 LOC104249011 LOC104249028 LOC104249049 LOC104249058 LOC104249060 LOC104249066 LOC104249127 LOC104249133 LOC104249152 LOC104249153 LOC104249229 LOC104249249 LOC104249255 LOC104249284 LOC104249349
LOC104249511 LOC104249686 LOC104249710 LOC104249726 LOC104249735 LOC104249741 LOC104249772 LOC104249780 LOC104249795 LOC104249796 LOC104249815 LOC104249831 LOC104249956 LOC104250003 LOC104250008 LOC104250029 LOC104250069 LOC104250114 LOC104250182 TRNAA-UGC TRNAF-GAA TRNAG-UCC TRNAH-GUG TRNAI-AAU TRNAK-CUU
TRNAR-UCU TRNAV-CAC

Regulon: LOC104219440 targets
